MapMan bin: RNA processing > pre-mRNA splicing > U12-type-intron-specific minor spliceosome > U11/U12 small nuclear ribonucleoprotein particle (snRNP) > protein factor (U11/U12-20K)
Species: Beta vulgaris
Database: MapMan bin assignment (PLAZA 5.0)
Identifier: 16.2.4.2.1
Parent bin: RNA processing > pre-mRNA splicing > U12-type-intron-specific minor spliceosome > U11/U12 small nuclear ribonucleoprotein particle (snRNP)

Genes assigned to this bin (1):
- EL10Ac4g09530
